(S)-allantoin degradation in Wolfiporia cocos MD-104 SS10

Class: Nitrogen metabolism. Proteins placed by automatic annotation (unreviewed entries).

Sub-pathway: allantoate from (S)-allantoin
Step 1 of 1: allantoinase (EC 3.5.2.5). Genes: WOLCODRAFT_139092 (A0A2H3JSW9)
  (S)-allantoin + H2O = allantoate + H(+) [RHEA:17029]
